Organism: Noviherbaspirillum autotrophicum. Proteins placed by automatic annotation (unreviewed entries).

Member: UDP-glucose 4-epimerase (EC 5.1.3.2). Genes: TSA66_10265 (A0A0C1YKS9), TSA66_20740 (A0A0C2BN61), TSA66_00175 (A0A0C2BN87)
  UDP-alpha-D-glucose = UDP-alpha-D-galactose [RHEA:22168]

Pathway: galactose metabolism (carbohydrate metabolism) in Noviherbaspirillum autotrophicum.
